Organism: Elaeis guineensis
Source: MapMan bin assignment (PLAZA 5.0)

Nucleoporin (2):
p5.00_sc00004_p0146, p5.00_sc00004_p0147

Nucleoporin (1):
p5.00_sc01745_p0001

MapMan bin: Protein translocation > nucleus > nucleocytoplasmic transport > nuclear pore complex (NPC) > transmembrane ring
Identifier: 23.5.1.1.4
Parent bin: Protein translocation > nucleus > nucleocytoplasmic transport > nuclear pore complex (NPC)
Child terms with annotated genes: Protein translocation > nucleus > nucleocytoplasmic transport > nuclear pore complex (NPC) > transmembrane ring > nucleoporin (GP210) (2); Protein translocation > nucleus > nucleocytoplasmic transport > nuclear pore complex (NPC) > transmembrane ring > nucleoporin (NDC1) (1)
